Glyoxylate cycle in Bacillus fungorum

Class: Carbohydrate metabolism. Proteins placed by automatic annotation (unreviewed entries).

Sub-pathway: (S)-malate from isocitrate
Step 2 of 2: malate synthase (EC 2.3.3.9). Genes: CO726_27040 (A0A2G6Q6D6)
  glyoxylate + acetyl-CoA + H2O = (S)-malate + CoA + H(+) [RHEA:18181]
